Organism: Streptomyces reniochalinae. Proteins placed by automatic annotation (unreviewed entries).

Member: thymidylate synthase (EC 2.1.1.45). Genes: thyA (DQ392_10515, A0A367EQT1)
  dUMP + (6R)-5,10-methylene-5,6,7,8-tetrahydrofolate = 7,8-dihydrofolate + dTMP [RHEA:12104]
Member: thymidylate synthase (FAD) (EC 2.1.1.148). Genes: thyX (DQ392_17945, A0A367EFY4), thyX (DQ392_13435, A0A367EKQ4)
  dUMP + (6R)-5,10-methylene-5,6,7,8-tetrahydrofolate + NADPH + H(+) = dTMP + (6S)-5,6,7,8-tetrahydrofolate + NADP(+) [RHEA:29043]

Pathway: dTTP biosynthesis (pyrimidine metabolism) in Streptomyces reniochalinae.
